One subsystem of 86332.3 (emmamglass/ProbioticsAndWomensHealth), a genome-scale metabolic model of Mogibacterium pumilum: 6 reactions and 6 genes.
The model file names no subsystems; reactions are grouped by the subsystem or pathway that their identifiers have in BiGG, VMH, KEGG or MetaCyc, so a group may be only a fragment of its pathway.
Gene identifiers with a prefix, such as hpaz:K756_11830, appear to be sequence matches in KEGG and can belong to other species.

reaction | equation | compartment | EC | gene rule | PMID
(5-Glutamyl)-peptide:amino-acid 5-glutamyltransferase | R-S-Glutathione + H2O <=> R-S-Cysteinylglycine + L-Glutamate | cytosol | 2.3.2.2 | hpaz:K756_11830 | -
Glutathione Gamma-Glutamylaminopeptidase | H2O + GSH <=> L-Glutamate + Cys-Gly | cytosol | 2.3.2.2, 3.4.19.13 | hpaz:K756_11830 | -
L-cysteinylglycine dipeptidase | Cys-Gly + H2O <=> L-Cysteine + Glycine | cytosol | 3.4.11.1, 3.4.11.2, 3.4.11.23 | mdv:C5Q96_00815 or geb:GM18_3477 or euu:ADJ67_04645 | -
Cytosol Aminopeptidase | H2O + R-S-Cysteinylglycine <=> Glycine + R-S-Alanine | cytosol | 3.4.11.1, 3.4.11.2, 3.4.11.23 | mdv:C5Q96_00815 or geb:GM18_3477 or euu:ADJ67_04645 | -
Glutathione:L-Amino-Acid 5-Glutamyltransferase | L-Amino acid + GSH <=> (5-L-Glutamyl)-L-amino acid + Cys-Gly | cytosol | 2.3.2.2 | hpaz:K756_11830 | -
GLUTATHIONE PEROXIDASE 6 | H2O2 + 2 GSH => 2 H2O + Oxidized glutathione | cytosol | 1.11.1.9 | mdv:C5Q96_07820 or mdv:C5Q96_07265 | -

Subsystem: Glutathione metabolism